AGORA2 Bifidobacterium asteroides DSM 20089: Folate metabolism
Organism: Bifidobacterium asteroides DSM 20089
11 reactions and 7 genes.

1. 4-amino-4-deoxychorismate synthase, EC 2.6.1.85
   chorismate + L-glutamine → 4-amino-4-deoxychorismate + L-glutamate  (cytosol)
   Genes: BA20089_RS07325
   MetaNetX MNXR30623

2. dihydrofolate synthase, EC 6.3.2.12
   ATP + Dihydropteroate + L-glutamate → ADP + 7,8-Dihydrofolate + H+ + phosphate  (cytosol)
   Genes: BA20089_RS02125 and BA20089_RS02125
   MetaNetX MNXR32670

3. dihydrofolate reductase, EC 1.5.1.3
   7,8-Dihydrofolate + NADP+ ⇌ Folate + NADPH  (cytosol)
   Genes: BA20089_RS05625
   MetaNetX MNXR2269

4. Dihydrofolate Reductase, EC 1.5.1.3
   7,8-Dihydrofolate + H+ + NADPH ⇌ NADP+ + 5,6,7,8-Tetrahydrofolate  (cytosol)
   Genes: BA20089_RS05625
   Rhea 15012; KEGG R00939; MetaNetX MNXR97401

5. TetrahydrofolateL-glutamate gamma-ligase (ADP-forming), EC 6.3.2.17
   ATP + L-glutamate + 5,6,7,8-Tetrahydrofolate → ADP + H+ + phosphate + Tetrahydrofolyl-[Glu](2)  (cytosol)
   Genes: BA20089_RS02125 and BA20089_RS02125
   MetaNetX MNXR82872

6. Formate-Tetrahydrofolate Ligase, EC 6.3.2.17
   ATP + Formate + 5,6,7,8-Tetrahydrofolate → 10-Formyltetrahydrofolate + ADP + phosphate  (cytosol)
   Genes: BA20089_RS06965
   MetaNetX MNXR2319

7. Folylpolyglutamate Synthetase (10Fthf), EC 6.3.2.17
   10-Formyltetrahydrofolate + ATP + 4 L-glutamate → 10-formyltetrahydrofolate-[Glu](5) + ADP + 3 H2O + H+ + phosphate  (cytosol)
   Genes: BA20089_RS02125 and BA20089_RS02125
   MetaNetX MNXR81305

8. Methenyltetrahydrofolate Cyclohydrolase, EC 3.5.4.9
   H2O + 5,10-Methenyltetrahydrofolate ⇌ 10-Formyltetrahydrofolate + H+  (cytosol)
   Genes: BA20089_RS06965 or (BA20089_RS04000 and BA20089_RS04000)
   Rhea 23703; KEGG R01655; MetaNetX MNXR101748

9. 5-Formethyltetrahydrofolate Cyclo-Ligase, EC 6.3.3.2
   5-formyltetrahydrofolate(2-) + ATP → ADP + 5,10-Methenyltetrahydrofolate + phosphate  (cytosol)
   Genes: BA20089_RS06285
   Rhea 10491; KEGG R02301; MetaNetX MNXR99668

10. Methylenetetrahydrofolate Dehydrogenase (NADP), EC 1.5.1.5
   5,10-Methylenetetrahydrofolate + NADP+ ⇌ 5,10-Methenyltetrahydrofolate + NADPH  (cytosol)
   Genes: BA20089_RS04000 and BA20089_RS04000
   Rhea 22815; KEGG R01220; MetaNetX MNXR101749

11. methylenetetrahydrofolate reductase NADPH2, EC 1.5.1.20
   5-Methyltetrahydrofolate + NADP+ ⇌ 2 H+ + 5,10-Methylenetetrahydrofolate + NADPH  (cytosol)
   Genes: metF [BA20089_RS03495]
   MetaNetX MNXR3645